One subsystem of Path2Models BMID000000140893, a genome-scale metabolic model of Plasmodium chabaudi chabaudi: 44 reactions and 17 genes.
The model assigns no subsystems; reactions are grouped by the KEGG pathway of their KEGG reaction, so a group may be only a fragment of its pathway. Arrows are two-way because the pipeline did not curate directions.

1. R07765, EC 1.3.1.93
   H(+) + NADH(2-) + (2E)-Octadecenoyl-[acp] <-> Octadecanoyl-[acyl-carrier protein] + NAD(+)  (intracellular)
   Genes: PC000391_00_0 or PC000427_01_0
   KEGG R07765

2. Acyl-[acyl-carrier-protein],hydrogen-donor:oxygen oxidoreductase, EC 1.14.19.2
   Oleoyl-[acyl-carrier protein] + 2 H2O + an oxidized electron acceptor <-> Octadecanoyl-[acyl-carrier protein] + AH2 + dioxygen  (intracellular)
   Genes: PC000036_02_0
   KEGG R03370

3. Hexadecanoyl-[acyl-carrier protein]:malonyl-CoA C-acyltransferase(decarboxylating, oxoacyl- and enoyl-reducing), EC 1.3.1.9, 2.3.1.86
   H(+) + NADH(2-) + trans-Hexadec-2-enoyl-[acp] <-> NAD(+) + palmitoyl-[acyl-carrier protein]  (intracellular)
   Genes: PC000391_00_0
   KEGG R04969

4. R07762, EC 2.3.1.179, 2.3.1.199, 2.3.1.41
   CO(2) + 3-Oxostearoyl-[acp] + holo-[acyl-carrier protein] <-> carboxyacetyl-[acyl-carrier protein] + palmitoyl-[acyl-carrier protein]  (intracellular)
   Genes: PC000911_01_0
   KEGG R07762

5. Hexadecanoyl-[acyl-carrier protein:malonyl-CoA C-acyltransferase(decarboxylating, oxoacyl- and enoyl-reducing and thioester-hydrolysing), EC 1.3.1.10, 2.3.1.85
   H(+) + trans-Hexadec-2-enoyl-[acp] + NADPH <-> NADP(+) + palmitoyl-[acyl-carrier protein]  (intracellular)
   Genes: PC000391_00_0
   KEGG R04970

6. R07763, EC 1.1.1.100
   H(+) + 3-Oxostearoyl-[acp] + NADPH <-> 3-Hydroxyoctadecanoyl-[acp] + NADP(+)  (intracellular)
   Genes: PC000242_01_0 or PC000268_05_0
   KEGG R07763

7. R07764, EC 4.2.1.134
   H2O + (2E)-Octadecenoyl-[acp] <-> 3-Hydroxyoctadecanoyl-[acp]  (intracellular)
   Genes: PC000257_02_0 or PC302163_00_0 or PC001216_02_0 or PC301025_00_0
   KEGG R07764

8. (3R)-3-Hydroxypalmitoyl-[acyl-carrier-protein]:NADP+ oxidoreductase, EC 1.1.1.100, 2.3.1.85, 2.3.1.86
   H(+) + 3-oxopalmitoyl-[acyl-carrier protein] + NADPH <-> (3R)-3-Hydroxypalmitoyl-[acyl-carrier protein] + NADP(+)  (intracellular)
   Genes: PC000242_01_0
   KEGG R04543

9. (3R)-3-Hydroxypalmitoyl-[acyl-carrier-protein] hydro-lyase, EC 2.3.1.85, 2.3.1.86, 4.2.1.59, 4.2.1.61
   H2O + trans-Hexadec-2-enoyl-[acp] <-> (3R)-3-Hydroxypalmitoyl-[acyl-carrier protein]  (intracellular)
   Genes: PC000257_02_0 or PC302163_00_0
   KEGG R04544

10. (3R)-3-Hydroxytetradecanoyl-[acyl-carrier-protein]:NADP+ oxidoreductase, EC 1.1.1.100, 2.3.1.85, 2.3.1.86
   H(+) + 3-Oxotetradecanoyl-[acp] + NADPH <-> (3R)-3-Hydroxytetradecanoyl-[acyl-carrier protein] + NADP(+)  (intracellular)
   Genes: PC000242_01_0
   KEGG R04566

11. (3R)-3-Hydroxypalmitoyl-[acyl-carrier-protein] hydro-lyase, EC 2.3.1.85, 2.3.1.86, 4.2.1.59, 4.2.1.61
   H2O + trans-Tetradec-2-enoyl-[acp] <-> (3R)-3-Hydroxytetradecanoyl-[acyl-carrier protein]  (intracellular)
   Genes: PC000257_02_0 or PC302163_00_0
   KEGG R04568

12. (3R)-3-Hydroxydodecanoyl-[acyl-carrier-protein]:NADP+ oxidoreductase, EC 1.1.1.100, 2.3.1.85, 2.3.1.86
   H(+) + 3-Oxododecanoyl-[acp] + NADPH <-> (R)-3-Hydroxydodecanoyl-[acp] + NADP(+)  (intracellular)
   Genes: PC000242_01_0
   KEGG R04964

13. (3R)-3-Hydroxybutanoyl-[acyl-carrier-protein] hydro-lyase, EC 2.3.1.85, 2.3.1.86, 4.2.1.58, 4.2.1.59, 4.2.1.60, 4.2.1.61
   H2O + trans-Dodec-2-enoyl-[acp] <-> (R)-3-Hydroxydodecanoyl-[acp]  (intracellular)
   Genes: PC000257_02_0 or PC302163_00_0
   KEGG R04965

14. (3R)-3-Hydroxydecanoyl-[acyl-carrier-protein]:NADP+ oxidoreductase, EC 1.1.1.100, 2.3.1.85, 2.3.1.86
   H(+) + 3-Oxodecanoyl-[acp] + NADPH <-> (3R)-3-Hydroxydecanoyl-[acyl-carrier protein] + NADP(+)  (intracellular)
   Genes: PC000242_01_0
   KEGG R04534

15. (3R)-3-Hydroxybutanoyl-[acyl-carrier-protein] hydro-lyase, EC 2.3.1.85, 2.3.1.86, 4.2.1.58, 4.2.1.59, 4.2.1.60, 4.2.1.61
   H2O + trans-Dec-2-enoyl-[acp] <-> (3R)-3-Hydroxydecanoyl-[acyl-carrier protein]  (intracellular)
   Genes: PC000257_02_0 or PC302163_00_0
   KEGG R04535

16. (3R)-3-Hydroxyoctanoyl-[acyl-carrier-protein]:NADP+ oxidoreductase, EC 1.1.1.100, 2.3.1.85, 2.3.1.86
   H(+) + 3-Oxooctanoyl-[acp] + NADPH <-> (3R)-3-Hydroxyoctanoyl-[acyl-carrier protein] + NADP(+)  (intracellular)
   Genes: PC000242_01_0
   KEGG R04536

17. (3R)-3-Hydroxybutanoyl-[acyl-carrier-protein] hydro-lyase, EC 2.3.1.85, 2.3.1.86, 4.2.1.58, 4.2.1.59, 4.2.1.61
   H2O + trans-Oct-2-enoyl-[acp] <-> (3R)-3-Hydroxyoctanoyl-[acyl-carrier protein]  (intracellular)
   Genes: PC000257_02_0 or PC302163_00_0
   KEGG R04537

18. (3R)-3-Hydroxyhexanoyl-[acyl-carrier-protein]:NADP+ oxidoreductase, EC 1.1.1.100, 2.3.1.85, 2.3.1.86
   H(+) + 3-Oxohexanoyl-[acp] + NADPH <-> (R)-3-Hydroxyhexanoyl-[acp] + NADP(+)  (intracellular)
   Genes: PC000242_01_0
   KEGG R04953

19. (3R)-3-Hydroxybutanoyl-[acyl-carrier-protein] hydro-lyase, EC 2.3.1.85, 2.3.1.86, 4.2.1.58, 4.2.1.59
   H2O + trans-Hex-2-enoyl-[acp] <-> (R)-3-Hydroxyhexanoyl-[acp]  (intracellular)
   Genes: PC000257_02_0 or PC302163_00_0
   KEGG R04954

20. (3R)-3-Hydroxybutanoyl-[acyl-carrier protein]:NADP+ oxidoreductase, EC 1.1.1.100, 2.3.1.85, 2.3.1.86
   H(+) + acetoacetyl-[acyl-carrier protein] + NADPH <-> NADP(+) + (3R)-3-Hydroxybutanoyl-[acyl-carrier protein]  (intracellular)
   Genes: PC000242_01_0
   KEGG R04533

21. (3R)-3-Hydroxybutanoyl-[acyl-carrier-protein] hydro-lyase, EC 4.2.1.58, 4.2.1.59
   H2O + But-2-enoyl-[acyl-carrier protein] <-> (3R)-3-Hydroxybutanoyl-[acyl-carrier protein]  (intracellular)
   Genes: PC000257_02_0 or PC302163_00_0
   KEGG R04428

22. Tetradecanoyl-[acyl-carrier protein]:malonyl-CoA C-acyltransferase(decarboxylating, oxoacyl- and enoyl-reducing and thioester-hydrolysing), EC 1.3.1.10, 2.3.1.85
   H(+) + trans-Tetradec-2-enoyl-[acp] + NADPH <-> NADP(+) + myristoyl-[acyl-carrier protein]  (intracellular)
   Genes: PC000391_00_0
   KEGG R04967

23. Tetradecanoyl-[acyl-carrier protein]:malonyl-[acyl-carrier-protein] C-acyltransferase (decarboxylating), EC 2.3.1.179, 2.3.1.180, 2.3.1.41, 2.3.1.85, 2.3.1.86
   CO(2) + 3-oxopalmitoyl-[acyl-carrier protein] + holo-[acyl-carrier protein] <-> carboxyacetyl-[acyl-carrier protein] + myristoyl-[acyl-carrier protein]  (intracellular)
   Genes: PC000911_01_0
   KEGG R04968

24. Acyl-[acyl-carrier-protein]:malonyl-[acyl-carrier-protein] C-acyltransferase (decarboxylating), EC 2.3.1.179, 2.3.1.180, 2.3.1.41, 2.3.1.85, 2.3.1.86
   acetyl-[acyl-carrier protein] + carboxyacetyl-[acyl-carrier protein] <-> acetoacetyl-[acyl-carrier protein] + CO(2) + holo-[acyl-carrier protein]  (intracellular)
   Genes: PC001097_02_0 or PC000911_01_0
   KEGG R04355

25. acetyl-CoA:[acyl-carrier-protein] S-acetyltransferase, EC 2.3.1.179, 2.3.1.180, 2.3.1.38, 2.3.1.41, 2.3.1.85, 2.3.1.86
   CoA + acetyl-[acyl-carrier protein] <-> acetyl-CoA(4-) + holo-[acyl-carrier protein]  (intracellular)
   Genes: PC001097_02_0
   KEGG R01624

26. dodecanoyl-[acyl-carrier-protein]:malonyl-[acyl-carrier-protein] C-acyltransferase (decarboxylating), EC 2.3.1.179, 2.3.1.180, 2.3.1.41, 2.3.1.85, 2.3.1.86
   CO(2) + 3-Oxotetradecanoyl-[acp] + holo-[acyl-carrier protein] <-> carboxyacetyl-[acyl-carrier protein] + a dodecanoyl-[acp]  (intracellular)
   Genes: PC000911_01_0
   KEGG R04726

27. Dodecanoyl-[acyl-carrier protein]:malonyl-CoA C-acyltransferase(decarboxylating, oxoacyl- and enoyl-reducing), EC 1.3.1.9, 2.3.1.86
   H(+) + NADH(2-) + trans-Dodec-2-enoyl-[acp] <-> a dodecanoyl-[acp] + NAD(+)  (intracellular)
   Genes: PC000391_00_0
   KEGG R04724

28. Dodecanoyl-[acyl-carrier protein]: malonyl-CoA C-acyltransferase(decarboxylating, oxoacyl- and enoyl-reducing and thioester-hydrolysing), EC 1.3.1.10, 2.3.1.85
   H(+) + trans-Dodec-2-enoyl-[acp] + NADPH <-> NADP(+) + a dodecanoyl-[acp]  (intracellular)
   Genes: PC000391_00_0
   KEGG R04725

29. Decanoyl-[acyl-carrier protein]:malonyl-CoA C-acyltransferase(decarboxylating, oxoacyl- and enoyl-reducing and thioester-hydrolysing), EC 1.3.1.10, 2.3.1.85
   H(+) + trans-Dec-2-enoyl-[acp] + NADPH <-> decanoyl-[acyl-carrier protein] + NADP(+)  (intracellular)
   Genes: PC000391_00_0
   KEGG R04962

30. Decanoyl-[acyl-carrier protein]:malonyl-[acyl-carrier-protein] C-acyltransferase (decarboxylating), EC 2.3.1.179, 2.3.1.180, 2.3.1.41, 2.3.1.85, 2.3.1.86
   CO(2) + 3-Oxododecanoyl-[acp] + holo-[acyl-carrier protein] <-> decanoyl-[acyl-carrier protein] + carboxyacetyl-[acyl-carrier protein]  (intracellular)
   Genes: PC000911_01_0
   KEGG R04963

31. Decanoyl-[acyl-carrier protein]:malonyl-CoA C-acyltransferase(decarboxylating, oxoacyl- and enoyl-reducing), EC 1.3.1.9, 2.3.1.86
   H(+) + NADH(2-) + trans-Dec-2-enoyl-[acp] <-> decanoyl-[acyl-carrier protein] + NAD(+)  (intracellular)
   Genes: PC000391_00_0
   KEGG R04961

32. Tetradecanoyl-[acyl-carrier protein]:malonyl-CoA C-acyltransferase(decarboxylating, oxoacyl- and enoyl-reducing), EC 1.3.1.9, 2.3.1.86
   H(+) + NADH(2-) + trans-Tetradec-2-enoyl-[acp] <-> myristoyl-[acyl-carrier protein] + NAD(+)  (intracellular)
   Genes: PC000391_00_0
   KEGG R04966

33. Octanoyl-[acyl-carrier protein]:malonyl-CoA C-acyltransferase(decarboxylating, oxoacyl- and enoyl-reducing), EC 1.3.1.9, 2.3.1.86
   H(+) + NADH(2-) + trans-Oct-2-enoyl-[acp] <-> NAD(+) + octanoyl-[acyl-carrier protein]  (intracellular)
   Genes: PC000391_00_0
   KEGG R04958

34. Hexanoyl-[acyl-carrier protein]:malonyl-CoA C-acyltransferase(decarboxylating, oxoacyl- and enoyl-reducing), EC 1.3.1.9, 2.3.1.86
   H(+) + NADH(2-) + trans-Hex-2-enoyl-[acp] <-> Hexanoyl-[acp] + NAD(+)  (intracellular)
   Genes: PC000391_00_0
   KEGG R04955

35. hexanoyl-[acyl-carrier protein]:malonyl-[acyl-carrier-protein] C-acyltransferase (decarboxylating), EC 2.3.1.179, 2.3.1.180, 2.3.1.41, 2.3.1.85, 2.3.1.86
   CO(2) + 3-Oxooctanoyl-[acp] + holo-[acyl-carrier protein] <-> carboxyacetyl-[acyl-carrier protein] + Hexanoyl-[acp]  (intracellular)
   Genes: PC000911_01_0
   KEGG R04957

36. Hexanoyl-[acyl-carrier protein]:oxoacyl- and enoyl-reducing and thioester-hydrolysing), EC 1.3.1.10, 2.3.1.85
   H(+) + trans-Hex-2-enoyl-[acp] + NADPH <-> Hexanoyl-[acp] + NADP(+)  (intracellular)
   Genes: PC000391_00_0
   KEGG R04956

37. Octanoyl-[acyl-carrier protein]:malonyl-CoA C-acyltransferase(decarboxylating, oxoacyl- and enoyl-reducing and thioester-hydrolysing), EC 1.3.1.10, 2.3.1.85
   H(+) + trans-Oct-2-enoyl-[acp] + NADPH <-> NADP(+) + octanoyl-[acyl-carrier protein]  (intracellular)
   Genes: PC000391_00_0
   KEGG R04959

38. Butyryl-[acyl-carrier protein]:malonyl-CoA C-acyltransferase(decarboxylating, oxoacyl- and enoyl-reducing and thioester-hydrolysing), EC 1.3.1.10
   H(+) + But-2-enoyl-[acyl-carrier protein] + NADPH <-> Butyryl-[acp] + NADP(+)  (intracellular)
   Genes: PC000391_00_0
   KEGG R04430

39. butyryl-[acyl-carrier protein]:malonyl-[acyl-carrier-protein] C-acyltransferase (decarboxylating), EC 2.3.1.179, 2.3.1.180, 2.3.1.41, 2.3.1.85, 2.3.1.86
   CO(2) + 3-Oxohexanoyl-[acp] + holo-[acyl-carrier protein] <-> carboxyacetyl-[acyl-carrier protein] + Butyryl-[acp]  (intracellular)
   Genes: PC000911_01_0
   KEGG R04952

40. Butyryl-[acyl-carrier protein]:malonyl-CoA C-acyltransferase(decarboxylating, oxoacyl- and enoyl-reducing), EC 1.3.1.9, 2.3.1.86
   H(+) + NADH(2-) + But-2-enoyl-[acyl-carrier protein] <-> Butyryl-[acp] + NAD(+)  (intracellular)
   Genes: PC000391_00_0
   KEGG R04429

41. Octanoyl-[acyl-carrier protein]:malonyl-[acyl-carrier-protein] C-acyltransferase (decarboxylating), EC 2.3.1.179, 2.3.1.180, 2.3.1.41, 2.3.1.85, 2.3.1.86
   CO(2) + 3-Oxodecanoyl-[acp] + holo-[acyl-carrier protein] <-> carboxyacetyl-[acyl-carrier protein] + octanoyl-[acyl-carrier protein]  (intracellular)
   Genes: PC000911_01_0
   KEGG R04960

42. Malonyl-CoA:[acyl-carrier-protein] S-malonyltransferase, EC 2.3.1.0, 2.3.1.39, 2.3.1.85, 2.3.1.86
   CoA + carboxyacetyl-[acyl-carrier protein] <-> malonyl-CoA(5-) + holo-[acyl-carrier protein]  (intracellular)
   Genes: PC001144_02_0
   KEGG R01626

43. Acetyl-CoA:carbon-dioxide ligase (ADP-forming), EC 6.4.1.2
   H(+) + malonyl-CoA(5-) + ADP + phosphate <-> acetyl-CoA(4-) + ATP + bicarbonate  (intracellular)
   Genes: PC000014_02_0 or PC000605_02_0
   KEGG R00742

44. Palmitate:CoA ligase (AMP-forming), EC 6.2.1.12, 6.2.1.3
   diphosphate(3-) + AMP + palmitoyl-CoA <-> palmitate + CoA + ATP  (intracellular)
   Genes: PC000053_05_0 or PC000138_00_0 or PC000662_04_0
   KEGG R01280

Genes: PC000391_00_0, PC000427_01_0, PC000257_02_0, PC302163_00_0, PC001216_02_0, PC301025_00_0, PC000911_01_0, PC000242_01_0, PC000268_05_0, PC001097_02_0, PC001144_02_0, PC000053_05_0, PC000138_00_0, PC000662_04_0, PC000014_02_0, PC000605_02_0, PC000036_02_0

Subsystem: Fatty acid biosynthesis